AGORA2 Alloprevotella rava F0323: NAD metabolism
Organism: Alloprevotella rava F0323
11 reactions and 8 genes.

1. NAD Kinase, EC 2.7.1.23
   ATP + NAD+ → ADP + H+ + NADP+  (cytosol)
   Genes: HMPREF9332_RS01385

2. NAD kinase (dTTP), EC 2.7.1.23
   dTTP + NAD+ → dTDP + H+ + NADP+  (cytosol)
   Genes: HMPREF9332_RS01385

3. Purine-Nucleoside Phosphorylase, EC 2.4.2.-, 2.4.2.1
   phosphate + N-Ribosylnicotinamide ⇌ H+ + Nicotinamide + alpha-D-Ribose 1-phosphate  (cytosol)
   Genes: HMPREF9332_RS05070 or HMPREF9332_RS01475

4. nicotinamidase, EC 3.5.1.19
   H2O + Nicotinamide → Nicotinate + Ammonium  (cytosol)
   Genes: HMPREF9332_RS08385

5. NAPRTase, EC 2.4.2.11
   H+ + Nicotinate + 5-Phospho-alpha-D-ribose 1-diphosphate → Nicotinate D-ribonucleotide + Diphosphate  (cytosol)
   Genes: HMPREF9332_RS07715

6. Nicotinate-Nucleotide Adenylyltransferase, EC 2.7.7.1, 2.7.7.18
   ATP + H+ + Nicotinate D-ribonucleotide → Deamino-NAD+ + Diphosphate  (cytosol)
   Genes: HMPREF9332_RS00580

7. NAD synthase (nh3), EC 6.3.1.5, 6.3.5.1
   ATP + Deamino-NAD+ + Ammonium → AMP + H+ + NAD+ + Diphosphate  (cytosol)
   Genes: HMPREF9332_RS09400

8. NAD Synthase (Glutamine-Hydrolysing), EC 6.3.5.1
   ATP + Deamino-NAD+ + L-glutamine + H2O → AMP + L-glutamate + H+ + NAD+ + Diphosphate  (cytosol)
   Genes: HMPREF9332_RS09400

9. Nicotinate-nucleotide dimethylbenzimidazole phosphoribosyltransferase, EC 2.4.2.21
   5,6-Dimethylbenzimidazole + Nicotinate D-ribonucleotide → N1-(5-Phospho-alpha-D-ribosyl)-5,6-dimethylbenzimidazole + H+ + Nicotinate  (cytosol)

10. nucleotide phosphatase, EC 2.4.2.1
   H+ + Nicotinate + alpha-D-Ribose 1-phosphate ⇌ Nicotinate D-ribonucleoside + phosphate  (cytosol)
   Genes: HMPREF9332_RS05070 or HMPREF9332_RS01475

11. Nicotinate D-Ribonucleotide Phosphohydrolase, EC 3.1.3.-, 3.1.3.5
   H2O + Nicotinate D-ribonucleotide → Nicotinate D-ribonucleoside + phosphate  (cytosol)
   Genes: HMPREF9332_RS04850